Organism: Marinicauda algicola RMAR8-3, genome GCF_017161425.1 (Alphaproteobacteria); 5 of 8 orthologous groups of one pathway present.

- dxs, Deoxyxylulose-5-phosphate synthase (COG1154; EC 2.2.1.7): JW792_RS07400 (WP_135996338.1, 633 aa)
  D-glyceraldehyde 3-phosphate + pyruvate + H(+) = 1-deoxy-D-xylulose 5-phosphate + CO2
- pdxA, 4-hydroxy-L-threonine phosphate dehydrogenase PdxA (COG1995; EC 1.1.1.262): JW792_RS01790 (WP_135994367.1, 338 aa)
  4-(phosphooxy)-L-threonine + NAD(+) = 3-amino-2-oxopropyl phosphate + CO2 + NADH
- pdxJ, Pyridoxine 5'-phosphate synthase PdxJ (COG0854; EC 2.6.99.2): JW792_RS04160 (WP_135997432.1, 249 aa)
  3-amino-2-oxopropyl phosphate + 1-deoxy-D-xylulose 5-phosphate = pyridoxine 5'-phosphate + phosphate + 2 H2O + H(+)
- pdxK, Pyridoxal/pyridoxine/pyridoxamine kinase (COG2240; EC 2.7.1.35): JW792_RS11090 (WP_135995782.1, 522 aa), JW792_RS13955 (WP_135995184.1, 289 aa)
  pyridoxal + ATP = pyridoxal 5'-phosphate + ADP + H(+)
- pdxH, Pyridoxine/pyridoxamine 5'-phosphate oxidase (COG0259; EC 1.4.3.5): JW792_RS07345 (WP_135996349.1, 222 aa)
  (1) pyridoxamine 5'-phosphate + O2 + H2O = pyridoxal 5'-phosphate + H2O2 + NH4(+). (2) pyridoxine 5'-phosphate + O2 = pyridoxal 5'-phosphate + H2O2
Not found in this genome: PdxB (COG1052), SNZ1 (COG0214), SNZ2 (COG0311)

Pathway or system: Pyridoxal phosphate biosynthesis.
